L-lysine biosynthesis via DAP pathway in Pseudohoeflea suaedae

Class: Amino-acid biosynthesis. Proteins placed by automatic annotation (unreviewed entries).

Sub-pathway: (S)-tetrahydrodipicolinate from L-aspartate
Step 1 of 4: aspartate kinase (EC 2.7.2.4). Genes: E2A64_14105 (A0A4R5PIA9)
  L-aspartate + ATP = 4-phospho-L-aspartate + ADP [RHEA:23776]
Step 2 of 4: aspartate-semialdehyde dehydrogenase (EC 1.2.1.11). Genes: asd (E2A64_01175, A0A4R5PMM0)
  L-aspartate 4-semialdehyde + phosphate + NADP(+) = 4-phospho-L-aspartate + NADPH + H(+) [RHEA:24284]
Step 3 of 4: 4-hydroxy-tetrahydrodipicolinate synthase (EC 4.3.3.7). Genes: dapA (E2A64_11005, A0A4R5PJJ8)
  L-aspartate 4-semialdehyde + pyruvate = (2S,4S)-4-hydroxy-2,3,4,5-tetrahydrodipicolinate + H2O + H(+) [RHEA:34171]
Step 4 of 4: 4-hydroxy-tetrahydrodipicolinate reductase (EC 1.17.1.8). Genes: dapB (E2A64_02330, A0A4R5PQG3)
  (S)-2,3,4,5-tetrahydrodipicolinate + NAD(+) + H2O = (2S,4S)-4-hydroxy-2,3,4,5-tetrahydrodipicolinate + NADH + H(+) [RHEA:35323]
  (S)-2,3,4,5-tetrahydrodipicolinate + NADP(+) + H2O = (2S,4S)-4-hydroxy-2,3,4,5-tetrahydrodipicolinate + NADPH + H(+) [RHEA:35331]

Sub-pathway: LL-2,6-diaminopimelate from (S)-tetrahydrodipicolinate (succinylase route)
Step 1 of 3: 2,3,4,5-tetrahydropyridine-2,6-dicarboxylate N-succinyltransferase (EC 2.3.1.117). Genes: dapD (E2A64_02895, A0A4R5PNB2)
  (S)-2,3,4,5-tetrahydrodipicolinate + succinyl-CoA + H2O = (S)-2-succinylamino-6-oxoheptanedioate + CoA [RHEA:17325]
Step 3 of 3: succinyl-diaminopimelate desuccinylase (EC 3.5.1.18). Genes: dapE (E2A64_02885, A0A4R5PMG7)
  N-succinyl-(2S,6S)-2,6-diaminopimelate + H2O = (2S,6S)-2,6-diaminopimelate + succinate [RHEA:22608]

Sub-pathway: DL-2,6-diaminopimelate from LL-2,6-diaminopimelate
Step 1 of 1: diaminopimelate epimerase (EC 5.1.1.7). Genes: dapF (E2A64_00815, A0A4R5PLH0)
  (2S,6S)-2,6-diaminopimelate = meso-2,6-diaminopimelate [RHEA:15393]

Sub-pathway: L-lysine from DL-2,6-diaminopimelate
Step 1 of 1: diaminopimelate decarboxylase (EC 4.1.1.20). Genes: lysA (E2A64_13890, A0A4R5PI74)
  meso-2,6-diaminopimelate + H(+) = L-lysine + CO2 [RHEA:15101]
